Organism: Thiocapsa rosea. Proteins placed by automatic annotation (unreviewed entries).

Other members. Genes: lspA (BDD21_2442, A0A495VB42)

Pathway: lipoprotein biosynthesis (signal peptide cleavage) (protein modification) in Thiocapsa rosea.
